Organism: Candidatus Enterovibrio escicola. Proteins placed by automatic annotation (unreviewed entries).

Sub-pathway: 3-deoxy-D-manno-octulosonate from D-ribulose 5-phosphate
Step 2 of 3: 3-deoxy-8-phosphooctulonate synthase (EC 2.5.1.55). Genes: BTN49_2897 (A0A2A5SZR8)
  D-arabinose 5-phosphate + phosphoenolpyruvate + H2O = 3-deoxy-alpha-D-manno-2-octulosonate-8-phosphate + phosphate [RHEA:14053]

Pathway: 3-deoxy-D-manno-octulosonate biosynthesis (carbohydrate biosynthesis) in Candidatus Enterovibrio escicola.
